A KEGG organism pathway
Organism: Fusobacterium ulcerans (Prokaryotes > Bacteria > Fusobacteriota > Fusobacterium)
The steps and any description are KEGG's general ones. This genome's genes are matched to them by orthology.

Reactions:
  Phosphonoacetaldehyde => Acetaldehyde. Phosphonoacetaldehyde + H2O <=> Acetaldehyde + Orthophosphate (R00747, EC 3.11.1.1). Catalysed by phosphonoacetaldehyde hydrolase: C4N20_00550.
  2-Aminoethylphosphonate => Phosphonoacetaldehyde. 2-Aminoethylphosphonate + Pyruvate <=> Phosphonoacetaldehyde + L-Alanine (R04152, EC 2.6.1.37). Catalysed by 2-aminoethylphosphonate-pyruvate transaminase: phnW (C4N20_00555).

This pathway is Phosphonate and phosphinate metabolism - Fusobacterium ulcerans.
KEGG pathway ful00440
Class: Metabolism > Metabolism of other amino acids

Natural products containing carbon-phosphorous bonds, so-called C-P compounds, are derivatives of phosphonate and phosphinate with substitution of alkyl group for hydrogen of phosphorus-hydrogen bonds. C-P compounds have been found in many organisms, but only protists and bacteria, mostly Actinobacteria, have biosynthetic capacity. A common reaction in the biosynthetic pathway is C-P bond forming reaction from phosphoenolpyruvate (PEP) to phosphonopyruvate (PnPy) catalyzed by PEP phosphomutase. 2-Aminoethylphosphonate (AEP) is the most abundant C-P compound in the natural world. AEP derivatives include phosphonoprotein, phosphonoglycan, and phosphonolipid. Other known C-P compounds are bioactive substances used in medicine (antibiotics) and agriculture (herbicide) such as fosfomycin, FR-33289, rhizocticin, and bialaphos.
